Alpha-ribazole biosynthesis in Neptunomonas marina

Class: Nucleoside biosynthesis. Proteins placed by automatic annotation (unreviewed entries).

Sub-pathway: alpha-ribazole from 5,6-dimethylbenzimidazole
Step 1 of 2: nicotinate-nucleotide--dimethylbenzimidazole phosphoribosyltransferase (EC 2.4.2.21). Genes: cobT (EOE65_16835, A0A437Q483)
  5,6-dimethylbenzimidazole + nicotinate beta-D-ribonucleotide = alpha-ribazole 5'-phosphate + nicotinate + H(+) [RHEA:11196]
